# Phosphotransferase system (PTS) - Agrobacterium leguminum
KEGG pathway aleg02060
Organism: Agrobacterium leguminum (Prokaryotes > Bacteria > Alphaproteobacteria > Agrobacterium)
Projected from a reference pathway through KEGG orthologs, so not all of it need apply to this organism.
Class: Environmental Information Processing > Membrane transport

The phosphoenolpyruvate (PEP)-dependent phosphotransferase system (PTS) is a major mechanism used by bacteria for uptake of carbohydrates, particularly hexoses, hexitols, and disaccharides, where the source of energy is from PEP. The PTS consists of two general components, enzyme I (EI) and histidine phosphocarrier protein (HPr), and of membrane-bound sugar specific permeases (enzymes II). Each enzyme II (EII) complex consists of one or two hydrophobic integral membrane domains (domains C and D) and two hydrophilic domains (domains A and B). EII complexes may exist as distinct proteins or as a single multidomain protein. The PTS catalyzes the uptake of carbohydrates and their conversion into their respective phosphoesters during transport. There are four successive phosphoryl transfers in the PTS. Initial autophosphorylation of EI, using PEP as a substrate, is followed by transfer of the phosphoryl group from EI to HPr. EIIA catalyzes the self-phosphoryl transfer from HPr after which the phosphoryl group is transferred to histidine or cysteine residues of EIIB. The sugar is transported through the membrane-bound EIIC and is phosphorylated by the appropriate sugar-specific EIIB.

## Interactions and regulation (reference wiring, genes placed by orthology)
- Key: -> activation, -| inhibition, => induced expression, =| repressed expression, --- binding, -+- dissociation, ..> indirect effect, -/- lost interaction, ... state change.
- CFBP4996_13135 [ptsH] -> CFBP4996_13140 [manXa] (phosphorylation)
- CFBP4996_13140 [manXa] is linked to D-Mannose 6-phosphate (relation type not given)
- D-Mannose is linked to CFBP4996_13140 [manXa] (relation type not given)
- Nitrogen is linked to ptsN (relation type not given)

## Genes
- CFBP4996_13135: HPr family phosphocarrier protein [K02784]
- CFBP4996_13140: PTS sugar transporter subunit IIA [K02793; EC 2.7.1.191]
- ptsP (CFBP4996_21940): phosphoenolpyruvate--protein phosphotransferase [K08484; EC 2.7.3.9]
- ptsN (CFBP4996_00035): PTS IIA-like nitrogen regulatory protein PtsN [K02806; EC 2.7.1.-]
